Organism: Asparagus officinalis
Source: MapMan bin assignment (PLAZA 5.0)

Genes assigned to this bin (1):
- evm.TU.AsparagusV1_01.3595.V1.1

MapMan bin: Carbohydrate metabolism > starch metabolism > biosynthesis > starch synthase activities > starch synthase (SSIV)
Identifier: 3.2.2.4.4
Parent bin: Carbohydrate metabolism > starch metabolism > biosynthesis > starch synthase activities
